Organism: Oryza sativa Kitaake
Source: MapMan bin assignment (PLAZA 5.0)

Genes assigned to this bin (3):
- OsKitaake03g338300
- OsKitaake07g137900
- OsKitaake09g190900

MapMan bin: Protein modification > phosphorylation > CMGC protein kinase superfamily > protein kinase (SRPK)
Identifier: 18.4.3.5
Parent bin: Protein modification > phosphorylation > CMGC protein kinase superfamily
